Organism: Lolium perenne
Source: MapMan bin assignment (PLAZA 5.0)

Protein complex (11):
V3.Lp_chr1_0G14086 V3.Lp_chr2_0G14560 V3.Lp_chr4_0G464 V3.Lp_chr3_0G13614 V3.Lp_chr1_0G15860 V3.Lp_chr4_0G19640 V3.Lp_chr3_0G16604 V3.Lp_chr2_0G15086 V3.Lp_chr3_0G22694 V3.Lp_chr1_0G5900 V3.Lp_chr2_0G14692

Protein (1):
V3.Lp_chr6_0G1586

Factor (31):
V3.Lp_chr1_0G4940 V3.Lp_chr2_0G19962 V3.Lp_chr2_0G19970 V3.Lp_chr2_0G19980 V3.Lp_chr2_0G19988 V3.Lp_chr2_0G19992 V3.Lp_chr2_0G19994 V3.Lp_chr2_0G19996 V3.Lp_chr2_0G20032 V3.Lp_chr2_0G20036 V3.Lp_chr2_0G20038 V3.Lp_chr2_0G20052 V3.Lp_chr2_0G20054 V3.Lp_chr2_0G5080 V3.Lp_chr3_0G15974 V3.Lp_chr3_0G16282 V3.Lp_chr3_0G8912 V3.Lp_chr4_0G17882 V3.Lp_chr4_0G25038 V3.Lp_chr4_0G8458 V3.Lp_chr5_0G13358 V3.Lp_chr6_0G10834 V3.Lp_chr6_0G13712 V3.Lp_chr6_0G13724 V3.Lp_chr6_0G13734
V3.Lp_chr6_0G16116 V3.Lp_chr6_0G19684 V3.Lp_chr6_0G5100 V3.Lp_chr7_0.1G10242 V3.Lp_chr7_0.1G5286 V3.Lp_chr7_0.1G5886

MapMan bin: Multi-process regulation > SnRK1-kinase regulatory system
Identifier: 27.3
Parent bin: Multi-process regulation
Child terms with annotated genes: Multi-process regulation > SnRK1-kinase regulatory system > SnRK1 protein kinase complex (11); Multi-process regulation > SnRK1-kinase regulatory system > SnRK1-activating protein kinase (GRIK) (1); Multi-process regulation > SnRK1-kinase regulatory system > SnRK1-interacting factor (FLZ) (31)
